Pathway: Biotin metabolism - Candidatus Phycorickettsia trachydisci
KEGG pathway ptc00780
Organism: Candidatus Phycorickettsia trachydisci (Prokaryotes > Bacteria > Alphaproteobacteria > Phycorickettsia)
The steps and any description are KEGG's general ones. This genome's genes are matched to them by orthology.
Class: Metabolism > Metabolism of cofactors and vitamins

[Pimeloyl-ACP biosynthesis, BioC-BioH pathway, malonyl-ACP => pimeloyl-ACP (module M00572, partly present)]
(1) Malonyl-[acyl-carrier protein] => Malonyl-[acp] methyl ester. Reaction R09543. No gene is listed for this step.
(2) Malonyl-[acp] methyl ester => 3-Ketoglutaryl-[acp] methyl ester. Malonyl-[acp] methyl ester + Malonyl-[acyl-carrier protein] <=> 3-Ketoglutaryl-[acp] methyl ester + CO2 + Acyl-carrier protein (R10115, EC 2.3.1.179). Catalysed by 3-oxoacyl-[acyl-carrier-protein] synthase II: phytr_9310.
(3) 3-Ketoglutaryl-[acp] methyl ester => 3-Hydroxyglutaryl-[acp] methyl ester. 3-Ketoglutaryl-[acp] methyl ester + NADPH + H+ <=> 3-Hydroxyglutaryl-[acp] methyl ester + NADP+ (R10116, EC 1.1.1.100). Catalysed by 3-oxoacyl-[acyl-carrier protein] reductase: phytr_9330.
(4) 3-Hydroxyglutaryl-[acp] methyl ester => Enoylglutaryl-[acp] methyl ester. 3-Hydroxyglutaryl-[acp] methyl ester <=> Enoylglutaryl-[acp] methyl ester + H2O (R10117, EC 4.2.1.59). Catalysed by 3-hydroxyacyl-[acyl-carrier-protein] dehydratase: phytr_8250.
(5) Enoylglutaryl-[acp] methyl ester => Glutaryl-[acp] methyl ester. Enoylglutaryl-[acp] methyl ester + NADPH + H+ <=> Glutaryl-[acp] methyl ester + NADP+ (R10118, EC 1.3.1.10). Catalysed by enoyl-[acyl-carrier protein] reductase I: phytr_1680.
(6) Glutaryl-[acp] methyl ester => 3-Ketopimeloyl-[acp] methyl ester. Glutaryl-[acp] methyl ester + Malonyl-[acyl-carrier protein] <=> 3-Ketopimeloyl-[acp] methyl ester + CO2 + Acyl-carrier protein (R10119, EC 2.3.1.179). Catalysed by 3-oxoacyl-[acyl-carrier-protein] synthase II: phytr_9310.
(7) 3-Ketopimeloyl-[acp] methyl ester => 3-Hydroxypimeloyl-[acp] methyl ester. 3-Ketopimeloyl-[acp] methyl ester + NADPH + H+ <=> 3-Hydroxypimeloyl-[acp] methyl ester + NADP+ (R10120, EC 1.1.1.100). Catalysed by 3-oxoacyl-[acyl-carrier protein] reductase: phytr_9330.
(8) 3-Hydroxypimeloyl-[acp] methyl ester => Enoylpimeloyl-[acp] methyl ester. 3-Hydroxypimeloyl-[acp] methyl ester <=> Enoylpimeloyl-[acp] methyl ester + H2O (R10121, EC 4.2.1.59). Catalysed by 3-hydroxyacyl-[acyl-carrier-protein] dehydratase: phytr_8250.
(9) Enoylpimeloyl-[acp] methyl ester => Pimeloyl-[acyl-carrier protein] methyl ester. Enoylpimeloyl-[acp] methyl ester + NADPH + H+ <=> Pimeloyl-[acyl-carrier protein] methyl ester + NADP+ (R10122, EC 1.3.1.10). Catalysed by enoyl-[acyl-carrier protein] reductase I: phytr_1680.
(10) Pimeloyl-[acyl-carrier protein] methyl ester => Pimeloyl-[acyl-carrier protein]. Reaction R09725. No gene is listed for this step.

[Further reactions]
* Biotin => Biotinyl-5'-AMP. ATP + Biotin <=> Diphosphate + Biotinyl-5'-AMP (R01074, EC 6.3.4.15). Catalysed by BirA family transcriptional regulator, biotin operon repressor / biotin---[acetyl-CoA-carboxylase] ligase: phytr_4300.
* Biotinyl-5'-AMP => Holo-[carboxylase]. Biotinyl-5'-AMP + Apo-[carboxylase] <=> AMP + Holo-[carboxylase] (R05145, EC 6.3.4.15). Catalysed by BirA family transcriptional regulator, biotin operon repressor / biotin---[acetyl-CoA-carboxylase] ligase: phytr_4300.
